One subsystem of 9685 (GEMsforTrophicLevels), a genome-scale metabolic model of Felis catus: 510 reactions and 62 genes (part 1 of 4).

1. Transport into the Mitochondria (Carnitine)
   ocosatetraenoylcarnitine [cytosol] ⇌ ocosatetraenoylcarnitine [mitochondria]
   Genes: ENSFCAG00000029832

2. Aldehyde Dehydrogenase (Pristanal, NAD)
   H2O + NAD+ + 2(S)-pristanal → 2 H+ + NADH + pristanic acid  (cytosol)
   Genes: ENSFCAG00000025303
   Evidence: PMID 11591435, 8528251

3. Fatty-Acid- Coenzyme A Ligase, EC 6.2.1.3
   ATP + CoA + pristanic acid → AMP + PPi + Pristanoyl Coenzyme A  (cytosol)
   Genes: ENSFCAG00000011025
   Evidence: PMID 11591435

4. RE3079, EC 1.14.13.30
   ATP + CoA + pristanic acid ⇌ AMP + PPi + (2R)-pristanoyl-CoA  (cytosol)
   Evidence: PMID 11356164

5. Transport into the Mitochondria (Carnitine)
   eicosanoylcarnitine [cytosol] ⇌ eicosanoylcarnitine [mitochondria]
   Genes: ENSFCAG00000029832

6. C160 Transport into the Mitochondria
   L-palmitoylcarnitine [cytosol] ⇌ L-palmitoylcarnitine [mitochondria]
   Genes: ENSFCAG00000029832
   Evidence: PMID 14598172

7. C161 Transport into the Mitochondria, EC 2.3.1.21
   palmitoleoyl-carnitine [cytosol] ⇌ palmitoleoyl-carnitine [mitochondria]
   Genes: ENSFCAG00000029832

8. C180 Transport into the Mitochondria
   stearoylcarnitine [cytosol] ⇌ stearoylcarnitine [mitochondria]
   Genes: ENSFCAG00000029832
   Evidence: PMID 14598172

9. Arachidonic Acid Transport into the Mitochondria
   arachidonyl-carnitine [cytosol] ⇌ arachidonyl-carnitine [mitochondria]
   Genes: ENSFCAG00000029832
   Evidence: PMID 14598172

10. C226 Transport into the Mitochondria
   docosahexaenoylcarnitine [cytosol] ⇌ docosahexaenoylcarnitine [mitochondria]
   Evidence: PMID 14598172

11. Transport into the Mitochondria (Carnitine)
   (7Z,10Z,13Z,16Z,19Z)-docosapentaenoylcarnitine [cytosol] ⇌ (7Z,10Z,13Z,16Z,19Z)-docosapentaenoylcarnitine [mitochondria]
   Genes: ENSFCAG00000029832

12. Transport into the Mitochondria (Carnitine), EC 3.5.4.12
   (4Z,7Z,10Z,13Z,16Z)-docosapentaenoylcarnitine [cytosol] ⇌ (4Z,7Z,10Z,13Z,16Z)-docosapentaenoylcarnitine [mitochondria]
   Genes: ENSFCAG00000029832

13. Transport into the Mitochondria (Carnitine)
   eicosatrienoylcarnitine [cytosol] ⇌ eicosatrienoylcarnitine [mitochondria]
   Genes: ENSFCAG00000029832

14. Transport of 2, 6 Dimethylheptanoyl Carnitine, Mitochondrial, EC 2.5.1.1
   2,6-dimethylheptanoyl-carnitine [cytosol] ⇌ 2,6-dimethylheptanoyl-carnitine [mitochondria]

15. 4, 8 Dimethylnonanoyl Carnitine Transport, Mitochondrial, EC 2.3.1.21
   4,8-dimethylnonanoylcarnitine [cytosol] ⇌ 4,8-dimethylnonanoylcarnitine [mitochondria]
   Evidence: PMID 9299016, 9819701

16. Transport of 8Z,11Z,14Z,17Z-Eicosatetraenoylcarnitine, Mitochondrial
   (8Z,11Z,14Z,17Z)-eicosatetraenoylcarnitine [cytosol] ⇌ (8Z,11Z,14Z,17Z)-eicosatetraenoylcarnitine [mitochondria]
   Genes: ENSFCAG00000029832

17. Fatty-Acyl-Acp Hydrolase, EC 3.1.2.14
   H2O + Linoleic Acid ACP (All Cis) ⇌ [ACP] + H+ + linoleate  (cytosol)
   Evidence: PMID 9159116

18. Fatty-Acyl-Acp Hydrolase, EC 3.1.2.14
   H2O + Linoelaidic Acid ACP (All Trans) ⇌ (6Z,9Z)-octadecadienoic acid + [ACP] + H+  (cytosol)
   Evidence: PMID 9159116

19. Fatty-Acid- Coenzyme A Ligase, EC 6.2.1.3
   ATP + CoA + elaidate ⇌ (2E)-octadecenoyl-CoA + AMP + PPi  (cytosol)
   Genes: ENSFCAG00000005085
   Evidence: PMID 15292367

20. Carnitine O-Palmitoyltransferase, EC 2.3.1.21
   (2E)-octadecenoyl-CoA + L-carnitine ⇌ (9E)-octadecenoylcarnitine + CoA  (cytosol)
   Genes: ENSFCAG00000006084 or ENSFCAG00000010593 or ENSFCAG00000028060

21. Transport of (9E)-Octadecenoylcarnitine, Mitochondrial, EC 2.3.1.21
   (9E)-octadecenoylcarnitine [cytosol] ⇌ (9E)-octadecenoylcarnitine [mitochondria]
   Genes: ENSFCAG00000029832

22. Carnitine Transferase, EC 2.6.1.1
   (9E)-octadecenoylcarnitine + CoA ⇌ (2E)-octadecenoyl-CoA + L-carnitine  (mitochondria)
   Genes: ENSFCAG00000005929

23. Beta Oxidation Fatty Acid, EC 4.2.1.74
   (2E)-octadecenoyl-CoA + 5 CoA + 4 FAD + 5 H2O + 5 NAD+ → 5 acetyl-CoA + 4 FADH2 + 5 H+ + 5 NADH + octanoyl-CoA  (mitochondria)
   Genes: ENSFCAG00000002402 or ENSFCAG00000026468

24. Acetyl Coenzyme A C-Acyltransferase, EC 2.3.1.16
   CoA + 3-Oxo-Cis-8-Tetradecenoyl Coenzyme A ⇌ acetyl-CoA + Cis-6-Dodecenoyl Coenzyme A  (mitochondria)
   Genes: ENSFCAG00000014933 or ENSFCAG00000014934 or ENSFCAG00000043725
   Evidence: PMID 10407780, 7775433

25. Acyl Coenzyme A Oxidase, EC 1.3.3.6
   O2 + Cis-6-Dodecenoyl Coenzyme A → H2O2 + trans,cis-lauro-2,6-dienoyl-CoA  (mitochondria)
   Genes: ENSFCAG00000005765
   Evidence: PMID 11356164, 7775433

26. Beta Oxidation of Med/Long Chain Fatty Acid, EC 1.3.99.3
   3 CoA + 3 FAD + 3 H2O + 3 NAD+ + octanoyl-CoA → 4 acetyl-CoA + 3 FADH2 + 3 H+ + 3 NADH  (mitochondria)
   Genes: ENSFCAG00000002402 or ENSFCAG00000026468
   Evidence: PMID 2565344, 3035565

27. Trans-Oct-2-Enoyl Coenzyme A Reductase, EC 1.3.1.38
   NADP+ + octanoyl-CoA ⇌ (2E)-octenoyl-CoA + H+ + NADPH  (mitochondria)
   Genes: ENSFCAG00000002202 or ENSFCAG00000029466
   Evidence: PMID 12654921

28. Acyl-CoA Oxidase, EC 1.3.3.6
   octanoyl-CoA + ubiquinone → (2E)-octenoyl-CoA + ubiquinol  (mitochondria)
   Genes: ENSFCAG00000005765 or ENSFCAG00000015294
   Evidence: PMID 17603022, 1774065, 3597357, 6240978, 7876265

29. Fatty Acid Beta Oxidation (C8->C6), Mitochondrial
   CoA + FAD + H2O + NAD+ + octanoyl-CoA → acetyl-CoA + FADH2 + H+ + hexanoyl-CoA + NADH  (mitochondria)
   Genes: ENSFCAG00000015206 and ENSFCAG00000022260 and ENSFCAG00000026468 and ENSFCAG00000043725
   Evidence: PMID 20195903, 20490924

30. Trans-Hex-2-Enoyl Coenzyme A Reductase, EC 1.3.1.38
   (2E)-hexenoyl-CoA + H+ + NADPH ⇌ hexanoyl-CoA + NADP+  (mitochondria)
   Genes: ENSFCAG00000002202 or ENSFCAG00000029466
   Evidence: PMID 12654921

31. Acyl-CoA Oxidase, EC 1.3.3.6
   hexanoyl-CoA + ubiquinone → (2E)-hexenoyl-CoA + ubiquinol  (mitochondria)
   Genes: ENSFCAG00000005765 or ENSFCAG00000015294
   Evidence: PMID 17603022, 1774065, 3597357, 6240978, 7876265

32. Fatty Acid Beta Oxidation (C6:1->C4:0), Mitochondrial
   (2E)-hexenoyl-CoA + CoA + H2O + NAD+ → acetyl-CoA + butyryl-CoA + H+ + NADH  (mitochondria)
   Genes: ENSFCAG00000015206 and ENSFCAG00000022260 and ENSFCAG00000043725
   Evidence: PMID 20195903, 20490924

33. Fatty Acid Beta Oxidation (C4->C2), Mitochondrial
   butyryl-CoA + CoA + FAD + H2O + NAD+ → 2 acetyl-CoA + FADH2 + H+ + NADH  (mitochondria)
   Genes: ENSFCAG00000002402 and ENSFCAG00000015206 and ENSFCAG00000022260 and ENSFCAG00000043725
   Evidence: PMID 20195903, 20490924

34. Fatty Acid Beta Oxidation (C6->C4), Mitochondrial
   CoA + FAD + H2O + hexanoyl-CoA + NAD+ → acetyl-CoA + butyryl-CoA + FADH2 + H+ + NADH  (mitochondria)
   Genes: ENSFCAG00000015206 and ENSFCAG00000022260 and ENSFCAG00000026468 and ENSFCAG00000043725
   Evidence: PMID 20195903, 20490924

35. Acyl-Coenzyme A Hydrolase, Mitochondrial
   H2O + hexanoyl-CoA → CoA + H+ + Hexanoate (N-C6:0)  (mitochondria)

36. C161 Transport into the Mitochondria, EC 2.3.1.21
   CoA + hexadecenoylcarnitine(9) ⇌ (2E)-hexadecenoyl-CoA + L-carnitine  (mitochondria)
   Genes: ENSFCAG00000005929

37. Beta Oxidation Fatty Acid, EC 4.2.1.74
   (2E)-hexadecenoyl-CoA + 4 CoA + 3 FAD + 4 H2O + 4 NAD+ → 4 acetyl-CoA + 3 FADH2 + 4 H+ + 4 NADH + octanoyl-CoA  (mitochondria)
   Genes: ENSFCAG00000002402 or ENSFCAG00000026468

38. Trans-Hexadec-2-Enoyl Coenzyme A Reductase, EC 1.3.1.38
   NADP+ + palmitoyl-CoA ⇌ (2E)-hexadecenoyl-CoA + H+ + NADPH  (mitochondria)
   Genes: ENSFCAG00000002202 or ENSFCAG00000029466
   Evidence: PMID 12654921

39. Transport of Octadecenoyl Coenzyme A into Mitochondrial Matrix, EC 2.3.1.21
   CoA + octadecenoylcarnitine(5) ⇌ L-carnitine + oleoyl-CoA  (mitochondria)
   Genes: ENSFCAG00000005929
   Evidence: PMID 1528846, 1988962

40. Carnitine Transferase
   CoA + hexacosanoylcarnitine ⇌ L-carnitine + hexacosanoyl-CoA  (mitochondria)
   Genes: ENSFCAG00000005929

41. Transport into the Mitochondria (Carnitine)
   CoA + tetracosanoylcarnitine ⇌ L-carnitine + tetracosanoyl-CoA  (mitochondria)
   Genes: ENSFCAG00000005929

42. Carnitine Transferase
   CoA + Alpha-Linolenyl Carnitine ⇌ L-carnitine + linolenoyl-CoA  (mitochondria)
   Genes: ENSFCAG00000005929

43. Carnitine Transferase, EC 2.1.1.28
   CoA + (15Z)-tetracosenoylcarnitine ⇌ L-carnitine + (15Z)-tetracosenoyl-CoA  (mitochondria)
   Genes: ENSFCAG00000005929

44. Carnitine Transferase
   CoA + (9Z,12Z,15Z,18Z,21Z)-tetracosapentaenoylcarnitine ⇌ L-carnitine + (9Z,12Z,15Z,18Z,21Z)-tetracosapentaenoyl-CoA  (mitochondria)
   Genes: ENSFCAG00000005929

45. Carnitine Transferase
   CoA + (6Z,9Z,12Z,15Z,18Z)-tetracosapentaenoylcarnitine ⇌ L-carnitine + (6Z,9Z,12Z,15Z,18Z)-tetracosapentaenoyl-CoA  (mitochondria)
   Genes: ENSFCAG00000005929

46. Carnitine Transferase, EC 3.6.1.15
   CoA + (9Z,12Z,15Z,18Z)-tetracosatetraenoylcarnitine ⇌ L-carnitine + (9Z,12Z,15Z,18Z)-tetracosatetraenoyl-CoA  (mitochondria)
   Genes: ENSFCAG00000005929

47. Active Transport
   L-carnitine [mitochondria] + propanoyl-CoA [cytosol] ⇌ L-carnitine [cytosol] + propanoyl-CoA [mitochondria]
   Evidence: PMID 12133002, 4475632, 5810070

48. Carnitine O-Palmitoyltransferase, EC 2.3.1.21
   L-carnitine + (2E)-hexadecenoyl-CoA ⇌ CoA + hexadecenoylcarnitine(9)  (cytosol)
   Genes: ENSFCAG00000006084 or ENSFCAG00000010593 or ENSFCAG00000028060

49. C161 Transport into the Mitochondria, EC 2.3.1.21
   hexadecenoylcarnitine(9) [cytosol] ⇌ hexadecenoylcarnitine(9) [mitochondria]
   Genes: ENSFCAG00000029832

50. Transport of Octadecenoyl Coenzyme A into Mitochondrial Matrix, EC 2.3.1.21
   L-carnitine + oleoyl-CoA ⇌ CoA + octadecenoylcarnitine(5)  (cytosol)
   Genes: ENSFCAG00000006084 or ENSFCAG00000010593 or ENSFCAG00000028060
   Evidence: PMID 1988962

51. C181 Transport into the Mitochondria, EC 2.3.1.21
   octadecenoylcarnitine(5) [cytosol] ⇌ octadecenoylcarnitine(5) [mitochondria]
   Genes: ENSFCAG00000029832
   Evidence: PMID 14598172

52. Carnitine Octadecenoyl Transferase
   CoA + octadecenoylcarnitine(5) ⇌ L-carnitine + oleoyl-CoA  (cytosol)
   Evidence: PMID 21749716

53. Carnitine O-Palmitoyltransferase, EC 2.3.1.21
   L-carnitine + linolenoyl-CoA ⇌ CoA + Alpha-Linolenyl Carnitine  (cytosol)
   Genes: ENSFCAG00000006084 or ENSFCAG00000010593 or ENSFCAG00000028060

54. Transport into the Mitochondria (Carnitine)
   Alpha-Linolenyl Carnitine [cytosol] ⇌ Alpha-Linolenyl Carnitine [mitochondria]
   Genes: ENSFCAG00000029832

55. Production of Decanoylcarnitine
   decanoyl-CoA + L-carnitine ⇌ CoA + Decanoyl Carnitine  (cytosol)
   Genes: ENSFCAG00000006084 or ENSFCAG00000010593 or ENSFCAG00000028060
   Evidence: PMID 18767270, 18075239

56. Transport of Decanoyl Carnitine into Extra Cellular Space
   Decanoyl Carnitine [cytosol] → Decanoyl Carnitine [extracellular]

57. Production of Decenoylcarnitine
   L-carnitine + Decenoyl Coenzyme A ⇌ CoA + Decenoyl Carnitine  (cytosol)
   Genes: ENSFCAG00000006084 or ENSFCAG00000010593 or ENSFCAG00000028060
   Evidence: PMID 7551818

58. Transport of Decenoyl Carnitine into Extra Cellular Space
   Decenoyl Carnitine [cytosol] → Decenoyl Carnitine [extracellular]

59. Production of Decadienoylcarnitine
   L-carnitine + Decadienoyl Coenzyme A ⇌ CoA + Decadienoyl Carnitine  (cytosol)
   Genes: ENSFCAG00000006084 or ENSFCAG00000010593 or ENSFCAG00000028060
   Evidence: PMID 19578400

60. Transport of Decadienoyl Carnitine into the Extra Cellular Space
   Decadienoyl Carnitine [cytosol] → Decadienoyl Carnitine [extracellular]
   Evidence: PMID 21215187

61. Production of Sebacoylcarnitine
   L-carnitine + Sebacoyl Coenzyme A ⇌ CoA + Sebacoyl Carnitine  (cytosol)
   Genes: ENSFCAG00000006084 or ENSFCAG00000010593 or ENSFCAG00000028060
   Evidence: PMID 20173117

62. Transport of Sebacoyl Carnitine into Cytosol
   Sebacoyl Carnitine [peroxisome] ⇌ Sebacoyl Carnitine [cytosol]
   Genes: ENSFCAG00000029832

63. Transport of Sebacoyl Carnitine into Extra Cellular Space
   Sebacoyl Carnitine [cytosol] → Sebacoyl Carnitine [extracellular]
   Evidence: PMID 6959231, 3119938

64. Production of 3-Ohdecanoylcarnitinec
   L-carnitine + (S)-hydroxydecanoyl-CoA ⇌ CoA + 3-Hydroxydecanoylcarnitine  (cytosol)
   Genes: ENSFCAG00000006084 or ENSFCAG00000010593 or ENSFCAG00000028060

65. Transport of 3-Hydroxydecanoyl Carnitine into Extra Cellular Space
   3-Hydroxydecanoylcarnitine [cytosol] → 3-Hydroxydecanoylcarnitine [extracellular]

66. Production of Dodecanoylcarnitine
   lauroyl-CoA + L-carnitine ⇌ CoA + Lauroyl Carnitine  (cytosol)
   Genes: ENSFCAG00000006084 or ENSFCAG00000010593 or ENSFCAG00000028060
   Evidence: PMID 12828998, 9498103, 3955080

67. Transport of Lauroyl Carnitine into Extra Cellular Space
   Lauroyl Carnitine [cytosol] → Lauroyl Carnitine [extracellular]
   Evidence: PMID 12828998, 9498103

68. Production of Dodecenoylcarnitine
   L-carnitine + (2E)-dodecenoyl-CoA ⇌ CoA + Dodecenoyl Carnitine  (cytosol)
   Genes: ENSFCAG00000006084 or ENSFCAG00000010593 or ENSFCAG00000028060
   Evidence: PMID 18678604

69. Transport of Dodecenoyl Carnitine into Extra Cellular Space
   Dodecenoyl Carnitine [cytosol] → Dodecenoyl Carnitine [extracellular]

70. Production of 3-Ohdodecanoylcarnitinec
   L-carnitine + (S)-3-hydroxydodecanoyl-CoA ⇌ CoA + 3-Hydroxydodecanoylcarnitine  (cytosol)
   Genes: ENSFCAG00000006084 or ENSFCAG00000010593 or ENSFCAG00000028060

71. Transport of 3-Hydroxydodecanoyl Carnitine into Extra Cellular Space
   3-Hydroxydodecanoylcarnitine [cytosol] → 3-Hydroxydodecanoylcarnitine [extracellular]

72. Production of Myristoylcarnitine
   L-carnitine + myristoyl-CoA ⇌ CoA + tetradecanoylcarnitine  (cytosol)
   Genes: ENSFCAG00000006084 or ENSFCAG00000010593 or ENSFCAG00000028060
   Evidence: PMID 19137688, 15653102, 12403251

73. Production of Tetradecenoylcarnitine
   L-carnitine + Tetradecenoyl Coenzyme A ⇌ CoA + Tetradecenoyl Carnitine  (cytosol)
   Genes: ENSFCAG00000006084 or ENSFCAG00000010593 or ENSFCAG00000028060
   Evidence: PMID 19327992, 18670371, 15466478, 11433098

74. Transport of Tetradecenoyl Carnitine into Extra Cellular Space
   Tetradecenoyl Carnitine [cytosol] → Tetradecenoyl Carnitine [extracellular]

75. Production of 3-Hydroxytetradecenoyl Carnitine
   L-carnitine + 3-Hydroxy Tetradecenoyl-7 Coenzyme A ⇌ CoA + 3-Hydroxy Tetradecenoyl-7-Carnitine  (cytosol)
   Genes: ENSFCAG00000006084 or ENSFCAG00000010593 or ENSFCAG00000028060
   Evidence: PMID 21281499

76. Excretion of 3-Hydroxy Tetradecenoyl-7-Carnitine
   3-Hydroxy Tetradecenoyl-7-Carnitine [cytosol] → 3-Hydroxy Tetradecenoyl-7-Carnitine [extracellular]
   Evidence: PMID 21281499

77. Production of Tetradecadienoylcarnitine
   L-carnitine + Tetradecadienoyl Coenzyme A ⇌ CoA + Tetradecadienoyl Carnitine  (cytosol)
   Genes: ENSFCAG00000006084 or ENSFCAG00000010593 or ENSFCAG00000028060
   Evidence: PMID 11433098

78. Transport of Tetradecadienoyl Carnitine into Extra Cellular Space
   Tetradecadienoyl Carnitine [cytosol] → Tetradecadienoyl Carnitine [extracellular]

79. Production of 3-Hydroxytetradeca Dienoyl Carnitine
   L-carnitine + 3-Hydroxy Trans5,8Tetradecadienoyl Coenzyme A ⇌ CoA + 3-Hydroxy Trans5,8Tetradecadienoyl Carnitine  (cytosol)
   Genes: ENSFCAG00000006084 or ENSFCAG00000010593 or ENSFCAG00000028060
   Evidence: PMID 21281499

80. Excretion of 3-Hydroxy Trans5,8Tetradecadienoyl Carnitine
   3-Hydroxy Trans5,8Tetradecadienoyl Carnitine [cytosol] → 3-Hydroxy Trans5,8Tetradecadienoyl Carnitine [extracellular]
   Evidence: PMID 21281499

81. Production of 3-Hydroxytetradecanoylcarnitine
   L-carnitine + (S)-3-hydroxytetradecanoyl-CoA ⇌ CoA + 3-Hydroxy-Tetradecanoyl Carnitine  (cytosol)
   Genes: ENSFCAG00000006084 or ENSFCAG00000010593 or ENSFCAG00000028060

82. Transport of 3-Hydroxy-Tetradecanoyl Carnitine into Extra Cellular Space
   3-Hydroxy-Tetradecanoyl Carnitine [cytosol] → 3-Hydroxy-Tetradecanoyl Carnitine [extracellular]
   Evidence: PMID 20583174

83. Production of 3-Hydroxyhexadecenoylcarnitine
   L-carnitine + 3-Hydroxyhexadecenoyl Coenzyme A ⇌ CoA + 3-Hydroxyhexadecenoylcarnitine  (cytosol)
   Genes: ENSFCAG00000006084 or ENSFCAG00000010593 or ENSFCAG00000028060

84. Transport of 3-Hydroxyhexadecenoyl Carnitine into Extra Cellular Space
   3-Hydroxyhexadecenoylcarnitine [cytosol] → 3-Hydroxyhexadecenoylcarnitine [extracellular]

85. Production of 3-Hydroxy Hexadecadienoyl Carnitine
   L-carnitine + 3-Hydroxy Trans7,10-Hexadecadienoyl Coenzyme A ⇌ CoA + 3-Hydroxy Trans7,10-Hexadecadienoyl Carnitine  (cytosol)
   Genes: ENSFCAG00000006084 or ENSFCAG00000010593 or ENSFCAG00000028060
   Evidence: PMID 21281499

86. Excretion of 3-Hydroxy Trans7,10-Hexadecadienoyl Carnitine
   3-Hydroxy Trans7,10-Hexadecadienoyl Carnitine [cytosol] → 3-Hydroxy Trans7,10-Hexadecadienoyl Carnitine [extracellular]
   Evidence: PMID 21281499

87. Production of Hexadecanedioylcarnitine
   L-carnitine + Hexadecanedioyl Coenzyme A ⇌ CoA + Hexadecanedioic Acid Mono-L-Carnitine Ester  (cytosol)
   Genes: ENSFCAG00000006084 or ENSFCAG00000010593 or ENSFCAG00000028060
   Evidence: PMID 20173117

88. Transport of Hexadecanedioic Acid Mono-L-Carnitine Ester into Extra Cellular Space
   Hexadecanedioic Acid Mono-L-Carnitine Ester [cytosol] → Hexadecanedioic Acid Mono-L-Carnitine Ester [extracellular]

89. Production of 3-Hydroxyhexadecanoylcarnitinec
   L-carnitine + 3-Hydroxyhexadecanoyl Coenzyme A ⇌ CoA + 3-Hydroxyhexadecanoylcarnitine  (cytosol)
   Genes: ENSFCAG00000006084 or ENSFCAG00000010593 or ENSFCAG00000028060

90. Transport of 3-Hydroxyhexadecanoyl Carnitine into Extra Cellular Space
   3-Hydroxyhexadecanoylcarnitine [cytosol] → 3-Hydroxyhexadecanoylcarnitine [extracellular]

91. Production of 3-Hydroxyoctadecenoylcarnitinec
   L-carnitine + 3-Hydroxyoctadecenoyl Coenzyme A ⇌ CoA + 3-Hydroxy-Octadecenoyl Carnitine  (cytosol)
   Genes: ENSFCAG00000006084 or ENSFCAG00000010593 or ENSFCAG00000028060

92. Transport of 3-Hydroxy-Octadecenoyl Carnitine into Extra Cellular Space
   3-Hydroxy-Octadecenoyl Carnitine [cytosol] → 3-Hydroxy-Octadecenoyl Carnitine [extracellular]

93. Production of 3-Hydroxyoctadecadienoylcarnitine
   L-carnitine + 3-Hydroxyoctadecadienoyl Coenzyme A ⇌ CoA + 3-Hydroxyoctadecadienoylcarnitine  (cytosol)
   Genes: ENSFCAG00000006084 or ENSFCAG00000010593 or ENSFCAG00000028060

94. Transport of 3-Hydroxyoctadecadienoyl Carnitine into Extra Cellular Space
   3-Hydroxyoctadecadienoylcarnitine [cytosol] → 3-Hydroxyoctadecadienoylcarnitine [extracellular]

95. Production of 3-Hydroxyoctadecanoylcarnitine
   L-carnitine + (S)-3-Hydroxyoctadecanoyl Coenzyme A ⇌ CoA + 3-Hydroxyoctadecanoyl Carnitine  (cytosol)
   Genes: ENSFCAG00000006084 or ENSFCAG00000010593 or ENSFCAG00000028060
   Evidence: PMID 7977144

96. Transport of 3-Hydroxyoctadecanoyl Carnitine into Extra Cellular Space
   3-Hydroxyoctadecanoyl Carnitine [cytosol] → 3-Hydroxyoctadecanoyl Carnitine [extracellular]

97. Production of 3-Hydroxybytyryl Carnitinec
   L-carnitine + (R)-3-hydroxybutanoyl-CoA ⇌ CoA + 3-Hydroxy Butyryl Carnitine  (cytosol)
   Genes: ENSFCAG00000006084 or ENSFCAG00000010593 or ENSFCAG00000028060
   Evidence: PMID 17442642

98. Transport of 3-Hydroxy Butyryl Carnitine into Extra Cellular Space
   3-Hydroxy Butyryl Carnitine [cytosol] → 3-Hydroxy Butyryl Carnitine [extracellular]
   Evidence: PMID 20157782, 11489939

99. Production of Isovalerylcarnitine
   L-carnitine + isovaleryl-CoA ⇌ CoA + Isovaleryl Carnitine  (cytosol)
   Genes: ENSFCAG00000006084 or ENSFCAG00000010593 or ENSFCAG00000028060
   Evidence: PMID 20807522, 20591710

100. Transport of Isovaleryl Carnitine into the Extra Cellular Space
   Isovaleryl Carnitine [cytosol] → Isovaleryl Carnitine [extracellular]

101. Production of Tiglylcarnitine
   L-carnitine + tiglyl-CoA ⇌ CoA + Tiglyl Carnitine  (cytosol)
   Genes: ENSFCAG00000006084 or ENSFCAG00000010593 or ENSFCAG00000028060
   Evidence: PMID 8930414, 14518824

102. Transport of Tiglyl Carnitine into the Extra Cellular Fluid
   Tiglyl Carnitine [cytosol] → Tiglyl Carnitine [extracellular]
   Evidence: PMID 20157782

103. Production of Hexanoylcarnitine
   hexanoyl-CoA + L-carnitine ⇌ CoA + Hexanoyl Carnitine  (cytosol)
   Genes: ENSFCAG00000006084 or ENSFCAG00000010593 or ENSFCAG00000028060
   Evidence: PMID 8214594, 8496747, 8491807

104. Transport of Hexanoyl Carnitine into the Extra Cellular Fluid
   Hexanoyl Carnitine [cytosol] → Hexanoyl Carnitine [extracellular]

105. Production of Adipoylcarnitine
   L-carnitine + Adipoyl Coenzyme A ⇌ CoA + Adipoyl Carnitine  (cytosol)
   Genes: ENSFCAG00000006084 or ENSFCAG00000010593 or ENSFCAG00000028060

106. Transport of Adipoyl Carnitine into Cytosol
   Adipoyl Carnitine [peroxisome] ⇌ Adipoyl Carnitine [cytosol]
   Genes: ENSFCAG00000029832

107. Transport of Adipoyl Carnitine into the Extra Cellular Fluid
   Adipoyl Carnitine [cytosol] → Adipoyl Carnitine [extracellular]

108. Production of Ocetenoylcarnitine
   L-carnitine + Octenoyl Coenzyme A ⇌ CoA + Octenoyl Carnitine  (cytosol)
   Genes: ENSFCAG00000006084 or ENSFCAG00000010593 or ENSFCAG00000028060

109. Transport of Octenoyl Carnitine into the Extra Cellular Space
   Octenoyl Carnitine [cytosol] → Octenoyl Carnitine [extracellular]

110. Production of Suberylcarnitine
   L-carnitine + Suberyl Coenzyme A ⇌ CoA + Suberyl Carnitine  (cytosol)
   Genes: ENSFCAG00000006084 or ENSFCAG00000010593 or ENSFCAG00000028060

111. Transport of Suberyl Carnitine into the Extra Cellular Space
   Suberyl Carnitine [cytosol] → Suberyl Carnitine [extracellular]
   Evidence: PMID 6959231

112. Transport of Suberyl Carnitine into Cytosol
   Suberyl Carnitine [peroxisome] ⇌ Suberyl Carnitine [cytosol]
   Genes: ENSFCAG00000029832

113. Formation of Dodecanedioyl Carnitine
   L-carnitine + Dodecanedioyl Coenzyme A ⇌ CoA + Dodecanedioyl Carnitine  (cytosol)
   Genes: ENSFCAG00000006084 or ENSFCAG00000010593 or ENSFCAG00000028060

114. Excretion of Dodecanedioyl Carnitine
   Dodecanedioyl Carnitine [cytosol] → Dodecanedioyl Carnitine [extracellular]

115. Transport of Dodecanedioyl Carnitine into Cytosol
   Dodecanedioyl Carnitine [peroxisome] ⇌ Dodecanedioyl Carnitine [cytosol]
   Genes: ENSFCAG00000029832

116. Malonylcoa->Malonylcarnitine
   L-carnitine + malonyl-CoA ⇌ CoA + Malonyl Carnitine  (cytosol)
   Genes: ENSFCAG00000006084 or ENSFCAG00000010593 or ENSFCAG00000028060
   Evidence: PMID 12651823, 18192268

117. Transport of Malonyl Carnitine into Extra Cellular Space
   Malonyl Carnitine [cytosol] → Malonyl Carnitine [extracellular]

118. Succ->C4Dcc
   L-carnitine + succinyl-CoA ⇌ CoA + Succinyl Carnitine  (cytosol)
   Genes: ENSFCAG00000006084 or ENSFCAG00000010593 or ENSFCAG00000028060
   Evidence: PMID 15060085

119. Transport of Succinyl Carnitine into Cytosol
   Succinyl Carnitine [peroxisome] ⇌ Succinyl Carnitine [cytosol]
   Genes: ENSFCAG00000029832

120. Transport of Succinyl Carnitine into the Extra Cellular Space
   Succinyl Carnitine [cytosol] → Succinyl Carnitine [extracellular]

121. Production of Glutaryl Carnitine
   H+ + L-carnitine + glutaryl-CoA ⇌ CoA + Glutaryl Carnitine  (cytosol)
   Genes: ENSFCAG00000006084 or ENSFCAG00000010593 or ENSFCAG00000028060
   Evidence: PMID 16602100

122. Transport of Glutaryl Carnitine into the Extra Cellular Fluid
   Glutaryl Carnitine [cytosol] → Glutaryl Carnitine [extracellular]

123. (3-Hydroxyisovalerylcoa->3-Hydroxyisovalerylcarnitine)
   L-carnitine + 3-Hydroxyisovaleryl Coenzyme A ⇌ CoA + 3-Hydroxy-Isovaleryl Carnitine  (cytosol)
   Genes: ENSFCAG00000006084 or ENSFCAG00000010593 or ENSFCAG00000028060

124. Transport of 3-Hydroxy-Isovaleryl Carnitine into Extra Cellular Space
   3-Hydroxy-Isovaleryl Carnitine [cytosol] → 3-Hydroxy-Isovaleryl Carnitine [extracellular]

125. Transport of 11-Octadecenoyl Carnitine into the Mitochondrial Matrix
   L-carnitine + 11-Octadecenoyl Coenzyme A ⇌ CoA + 11-Octadecenoyl Carnitine  (cytosol)
   Genes: ENSFCAG00000006084 or ENSFCAG00000010593 or ENSFCAG00000028060

126. Transport of 11-Octadecenoyl Carnitine into the Mitochondrial Matrix
   11-Octadecenoyl Carnitine [cytosol] ⇌ 11-Octadecenoyl Carnitine [mitochondria]
   Genes: ENSFCAG00000029832

127. Transport of 11-Octadecenoyl Carnitine into the Mitochondrial Matrix
   CoA + 11-Octadecenoyl Carnitine ⇌ L-carnitine + 11-Octadecenoyl Coenzyme A  (mitochondria)
   Genes: ENSFCAG00000005929

128. Transport of Octadecenoyl Coenzyme A into Mitochondrial Matrix
   CoA + Octadecenoyl Carnitine (Hypothetical, Position Of Double Bond Unknown) ⇌ L-carnitine + Octadecenoyl Coenzyme A  (mitochondria)
   Genes: ENSFCAG00000005929

129. Fatty Acid Beta Oxidation (C18:1->C18:1Oh), Mitochondrial
   FAD + H2O + Octadecenoyl Coenzyme A → FADH2 + 3-Hydroxyoctadecenoyl Coenzyme A  (mitochondria)
   Genes: ENSFCAG00000002826 and ENSFCAG00000014933
   Evidence: PMID 9510849

130. Transport of 3-Hydroxyoctadecenoylcoa from Mitochondria into the Cytosol
   3-Hydroxyoctadecenoyl Coenzyme A [mitochondria] ⇌ 3-Hydroxyoctadecenoyl Coenzyme A [cytosol]
   Genes: ENSFCAG00000034130
   Evidence: PMID 20511713, 11859412, 16908521, 8001684

131. Beta Oxidation Fatty Acid, EC 4.2.1.74
   5 CoA + 4 FAD + 5 H2O + 5 NAD+ + 11-Octadecenoyl Coenzyme A → 5 acetyl-CoA + 4 FADH2 + 5 H+ + 5 NADH + octanoyl-CoA  (mitochondria)
   Genes: ENSFCAG00000002402 or ENSFCAG00000026468

132. Fatty Acid Beta Oxidation (C18:1->C16:1), Mitochondrial
   CoA + FAD + H2O + NAD+ + 11-Octadecenoyl Coenzyme A → acetyl-CoA + FADH2 + H+ + NADH + palmitoleoyl-CoA  (mitochondria)
   Genes: ENSFCAG00000002826 and ENSFCAG00000014933 and ENSFCAG00000014934
   Evidence: PMID 20195903, 20490924

133. Beta Oxidation Fatty Acid, EC 4.2.1.74
   4 CoA + 3 FAD + 4 H2O + 4 NAD+ + palmitoleoyl-CoA → 4 acetyl-CoA + 3 FADH2 + 4 H+ + 4 NADH + octanoyl-CoA  (mitochondria)
   Genes: ENSFCAG00000002402 or ENSFCAG00000026468

134. Fatty Acid Beta Oxidation (C16:1->C14:1), Mitochondrial
   CoA + FAD + H2O + NAD+ + palmitoleoyl-CoA → acetyl-CoA + FADH2 + H+ + NADH + 7-Tetradecenoyl Coenzyme A  (mitochondria)
   Genes: ENSFCAG00000002826 and ENSFCAG00000014933 and ENSFCAG00000014934
   Evidence: PMID 20195903, 20490924

135. Fatty Acid Beta Oxidation (C14:1->C12:1), Mitochondrial
   CoA + FAD + H2O + NAD+ + 7-Tetradecenoyl Coenzyme A → acetyl-CoA + FADH2 + H+ + NADH + 5-Dodecenoyl Coenzyme A  (mitochondria)
   Genes: ENSFCAG00000002826 and ENSFCAG00000014933 and ENSFCAG00000014934
   Evidence: PMID 20195903, 20490924

136. Fatty Acid Beta Oxidation (C12:1->C10:1), Mitochondrial
   CoA + FAD + H2O + NAD+ + 5-Dodecenoyl Coenzyme A → acetyl-CoA + FADH2 + H+ + NADH + trans-3-decenoyl-CoA  (mitochondria)
   Genes: ENSFCAG00000015206 and ENSFCAG00000022260 and ENSFCAG00000026468 and ENSFCAG00000043725
   Evidence: PMID 20195903, 20490924

137. Fatty Acid Beta Oxidation (C14:1->C14:1Oh), Mitochondrial
   FAD + H2O + 7-Tetradecenoyl Coenzyme A → FADH2 + 3-Hydroxy Tetradecenoyl-7 Coenzyme A  (mitochondria)
   Genes: ENSFCAG00000002826 and ENSFCAG00000014933
   Evidence: PMID 21281499

138. Transport of 3-Hydroxytetradecenoyl Coenzyme A from Mitochondria into Cytosol
   3-Hydroxy Tetradecenoyl-7 Coenzyme A [mitochondria] ⇌ 3-Hydroxy Tetradecenoyl-7 Coenzyme A [cytosol]
   Genes: ENSFCAG00000034130
   Evidence: PMID 20511713, 11859412, 16908521, 8001684

139. Production of 3-Hydroxyhexadecenoylcoa
   FAD + H2O + palmitoleoyl-CoA → FADH2 + 3-Hydroxyhexadecenoyl Coenzyme A  (mitochondria)
   Genes: ENSFCAG00000002826 and ENSFCAG00000014933
   Evidence: PMID 9510849

140. Transport of 3-Hydroxyhexadecenoylcoa from Mitochondria into the Cytosol
   3-Hydroxyhexadecenoyl Coenzyme A [mitochondria] ⇌ 3-Hydroxyhexadecenoyl Coenzyme A [cytosol]
   Genes: ENSFCAG00000034130
   Evidence: PMID 20511713, 11859412, 16908521, 8001684

141. Transport of Octadecenoyl Coenzyme A into Mitochondrial Matrix
   L-carnitine + Octadecenoyl Coenzyme A ⇌ CoA + Octadecenoyl Carnitine (Hypothetical, Position Of Double Bond Unknown)  (cytosol)
   Genes: ENSFCAG00000006084 or ENSFCAG00000010593 or ENSFCAG00000028060

142. Transport of Octadecenoyl Coenzyme A into Mitochondrial Matrix
   Octadecenoyl Carnitine (Hypothetical, Position Of Double Bond Unknown) [cytosol] ⇌ Octadecenoyl Carnitine (Hypothetical, Position Of Double Bond Unknown) [mitochondria]
   Genes: ENSFCAG00000029832

143. Beta Oxidation of Fatty Acid, EC 4.2.1.74
   5 CoA + 2 FAD + 5 H2O + linolenoyl-CoA + 5 NAD+ → 5 acetyl-CoA + 2 FADH2 + 5 H+ + 5 NADH + octanoyl-CoA  (mitochondria)
   Genes: ENSFCAG00000002402 or ENSFCAG00000026468

144. Fatty Acid Beta Oxidation (C18:3->C16:3), Mitochondrial
   CoA + FAD + H2O + linolenoyl-CoA + NAD+ → acetyl-CoA + FADH2 + H+ + NADH + 7,10,13-Hexadecatrienoyl Coenzyme A  (mitochondria)
   Genes: ENSFCAG00000002826 and ENSFCAG00000014933 and ENSFCAG00000014934
   Evidence: PMID 20195903, 20490924

145. Fatty Acid Beta Oxidation (C16:3->C14:3), Mitochondrial
   CoA + FAD + H2O + NAD+ + 7,10,13-Hexadecatrienoyl Coenzyme A → acetyl-CoA + FADH2 + H+ + NADH + 5,8,11-Tetradecatrienoyl Coenzyme A  (mitochondria)
   Genes: ENSFCAG00000002826 and ENSFCAG00000014933 and ENSFCAG00000014934
   Evidence: PMID 20195903, 20490924

146. Fatty Acid Beta Oxidation (C14:3->C12:3), Mitochondrial
   CoA + FAD + H2O + NAD+ + 5,8,11-Tetradecatrienoyl Coenzyme A → acetyl-CoA + FADH2 + H+ + NADH + 3,6,9-Dodecatrienoyl Coenzyme A  (mitochondria)
   Genes: ENSFCAG00000002826 and ENSFCAG00000014933 and ENSFCAG00000014934
   Evidence: PMID 20195903, 20490924

Subsystem: Fatty acid oxidation